# Biosynthesis of various plant secondary metabolites - Jonesia denitrificans
KEGG pathway jde00999
Organism: Jonesia denitrificans (Prokaryotes > Bacteria > Actinomycetota > Jonesia)
Projected from a reference pathway through KEGG orthologs, so not all of it need apply to this organism.
Class: Metabolism > Biosynthesis of other secondary metabolites

[Reactions]
- L-Methionine => S-Adenosyl-L-methionine. Orthophosphate + Diphosphate + S-Adenosyl-L-methionine <=> ATP + L-Methionine + H2O (R00177, EC 2.5.1.6). Catalysed by S-adenosylmethionine synthetase: Jden_1315.
- cis-beta-D-Glucosyl-2-hydroxycinnamate => cis-2-Hydroxycinnamate. cis-beta-D-Glucosyl-2-hydroxycinnamate + H2O <=> cis-2-Hydroxycinnamate + D-Glucose (R04998, EC 3.2.1.21). Catalysed by beta-glucosidase: Jden_0198, Jden_0471, Jden_0472, Jden_1770, Jden_2534; beta-glucosidase: Jden_1754, Jden_1879.
